# IgSF CAM signaling - Megalobrama amblycephala (Wuchang bream) (part 2 of 2)
KEGG pathway mamb04517
Organism: Megalobrama amblycephala (Wuchang bream) (Eukaryotes > Animals > Fishes > Cypriniformes)
Derived from the reference map by orthology, which does not show that the pathway is active here.

Genes
- tjp1b (125247762): tight junction protein ZO-1 isoform X1 [K05701]
- tjp1a (125264727): tight junction protein ZO-1 isoform X1 [K05701]
- afdna (125278389): afadin [K05702]
- fyna (125268483): tyrosine-protein kinase fyna isoform X1 [K05703; EC 2.7.10.2]
- fynb (125277709): tyrosine-protein kinase fynb isoform X1 [K05703; EC 2.7.10.2]
- src (125260602): LOW QUALITY PROTEIN: proto-oncogene tyrosine-protein kinase Src [K05704; EC 2.7.10.2]
- 125263216: integrin alpha-L-like isoform X1 [K05718]
- 125263221: integrin alpha-M-like [K05718]
- 125250673: integrin beta-1-like isoform X1 [K05719]
- 125250676: integrin beta-1-like isoform X1 [K05719]
- itgb1a (125257561): integrin beta-1a isoform X1 [K05719]
- ptk2ab (125244231): focal adhesion kinase 1 isoform X1 [K05725; EC 2.7.10.2]
- ptk2aa (125275844): protein tyrosine kinase 2aa isoform X1 [K05725; EC 2.7.10.2]
- bcar1 (125254581): breast cancer anti-estrogen resistance 1 [K05726]
- csk (125246703): tyrosine-protein kinase CSK [K05728; EC 2.7.10.4]
- 125254112: tyrosine-protein kinase CSK [K05728; EC 2.7.10.4]
- 125267742: serine/threonine-protein kinase PAK 3 isoform X1 [K05733; EC 2.7.11.1]
- pak4 (125248787): serine/threonine-protein kinase PAK 4 [K05734; EC 2.7.11.1]
- 125269271: serine/threonine-protein kinase PAK 6 [K05735; EC 2.7.11.1]
- pak6b (125278601): serine/threonine-protein kinase PAK 6b isoform X1 [K05735; EC 2.7.11.1]
- pak5 (125278653): serine/threonine-protein kinase PAK 5 isoform X1 [K05736; EC 2.7.11.1]
- git1 (125249793): ARF GTPase-activating protein GIT1 isoform X1 [K05737]
- arpc5a (125250123): actin-related protein 2\/3 complex subunit 5a [K05754]
- arpc5lb (125266819): actin related protein 2\/3 complex, subunit 5-like, b isoform X1 [K05754]
- arpc5b (125278204): actin-related protein 2\/3 complex subunit 5b [K05754]
- arpc5la (125280162): actin related protein 2\/3 complex, subunit 5-like, a [K05754]
- arpc4l (125257178): actin related protein 2\/3 complex, subunit 4, like [K05755]
- arpc4 (125273778): actin-related protein 2\/3 complex subunit 4 [K05755]
- arpc3 (125252894): actin-related protein 2\/3 complex subunit 3 [K05756]
- arpc1a (125269576): actin-related protein 2\/3 complex subunit 1A [K05757]
- arpc1b (125269582): actin-related protein 2\/3 complex subunit 1B [K05757]
- zgc:86896 (125271594): actin-related protein 2\/3 complex subunit 1A [K05757]
- arpc2 (125270717): actin-related protein 2\/3 complex subunit 2 [K05758]
- pxna (125266924): paxillin a isoform X1 [K05760]
- pxnb (125279529): caskin-1 isoform X1 [K05760]
- 125273155: radixin-like [K05762]
- msnb (125261093): moesin b [K05763]
- msna (125266484): moesin a isoform X1 [K05763]
- lyn (125251681): tyrosine-protein kinase Lyn isoform X1 [K05854; EC 2.7.10.2]
- lck (125268803): tyrosine-protein kinase Lck [K05856; EC 2.7.10.2]
- plcg2 (125253968): LOW QUALITY PROTEIN: 1-phosphatidylinositol 4,5-bisphosphate phosphodiesterase gamma-2 [K05859; EC 3.1.4.11]
- prkci (125250191): protein kinase C iota type [K06069; EC 2.7.11.13]
- 125246337: poliovirus receptor-related protein 1 [K06081]
- nectin1a (125253490): poliovirus receptor-related protein 1 [K06081]
- nectin1b (125254357): poliovirus receptor-related protein 1 [K06081]
- lmo7a (125270501): LOW QUALITY PROTEIN: LIM domain only protein 7 [K06084]
- ssx2ipa (125250305): synovial sarcoma, X breakpoint 2 interacting protein a isoform X1 [K06085]
- 125252683: afadin- and alpha-actinin-binding protein-like isoform X1 [K06085]
- si:ch211-286b5.4 (125271721): afadin- and alpha-actinin-binding protein B [K06085]
- 125276857: sorbin and SH3 domain-containing protein 1 isoform X1 [K06086]
- f11r.2 (125266744): junctional adhesion molecule 1 [K06089]
- f11r.1 (125266745): junctional adhesion molecule 1 [K06089]
- pard6ga (125243563): par-6 family cell polarity regulator gamma a [K06093]
- pard6a (125253997): partitioning defective 6 homolog alpha [K06093]
- pard6b (125259808): partitioning defective 6 homolog beta [K06093]
- pard6gb (125274729): par-6 family cell polarity regulator gamma b isoform X1 [K06093]
- 125265741: multiple PDZ domain protein [K06095]
- si:dkey-92j12.5 (125272657): multiple PDZ domain protein [K06095]
- tjp2a (125257999): tight junction protein 2 [K06098]
- 125280607: tight junction protein 2 [K06098]
- caska (125270407): peripheral plasma membrane protein CASK [K06103; EC 2.7.11.1]
- caskb (125273418): calcium/calmodulin-dependent serine protein kinase b isoform X1 [K06103; EC 2.7.11.1]
- sptan1 (125252171): spectrin alpha chain, non-erythrocytic 1 isoform X1 [K06114]
- 125254115: spectrin beta chain, non-erythrocytic 4-like isoform X1 [K06115]
- sptbn1 (125256475): spectrin beta chain, non-erythrocytic 1 isoform X1 [K06115]
- sptbn4a (125266553): spectrin beta chain, non-erythrocytic 4 [K06115]
- sptbn5 (125269168): spectrin beta chain, non-erythrocytic 5 [K06115]
- pdpk1b (125257763): 3-phosphoinositide-dependent protein kinase 1 isoform X1 [K06276; EC 2.7.11.1]
- pdpk1a (125270192): 3-phosphoinositide-dependent protein kinase 1a [K06276; EC 2.7.11.1]
- si:dkey-11f4.20 (125269755): T-cell surface glycoprotein CD2 [K06449]
- si:ch211-132g1.1 (125272805): T-cell surface glycoprotein CD2 [K06449]
- 125272892: T-cell surface glycoprotein CD2 [K06449]
- 125272894: T-cell surface glycoprotein CD2 [K06449]
- 125255471: LOW QUALITY PROTEIN: integrin alpha-X-like [K06461]
- 125265752: integrin alpha-X-like [K06461]
- 125279295: integrin alpha-M-like [K06461]
- itgb2 (125270673): integrin beta-2 isoform X1 [K06464]
- si:dkey-1h24.6 (125272332): CD28 antigen [K06470]
- itga4 (125270654): integrin alpha-4 [K06483]
- itga5 (125259847): integrin alpha-5 [K06484]
- ncam1b (125248354): neural cell adhesion molecule 1b isoform X1 [K06491]
- ncam1a (125252831): neural cell adhesion molecule 1a isoform X1 [K06491]
- ncam2b (125270176): neural cell adhesion molecule 2 isoform X1 [K06491]
- ncam2a (125272986): neural cell adhesion molecule 2 isoform X1 [K06491]
- itgb3b (125255457): integrin beta-3b [K06493]
- itgb3a (125278834): integrin beta-3a [K06493]
- si:cabz01074946.1 (125265267): CD84 antigen [K06511]
- si:ch73-22o12.1 (125242898): poliovirus receptor-related protein 2 [K06531]
- pvrl2l (125275673): poliovirus receptor-related protein 2 [K06531]
- l1cama (125260673): L1 cell adhesion molecule [K06550]
- cd226 (125257572): CD226 antigen [K06567]
- nectin3a (125249221): poliovirus receptor-related protein 3 [K06592]
- nectin3b (125252379): poliovirus receptor-related protein 3 [K06592]
- si:ch211-222f23.6 (125269837): poliovirus receptor-related protein 3 [K06592]
- nectin4b (125251138): poliovirus receptor-related 4 [K06593]
- nectin4a (125265469): poliovirus receptor-related 4 [K06593]
- abl1 (125267851): tyrosine-protein kinase ABL1 isoform X1 [K06619; EC 2.7.10.2]
- nrp1b (125250667): neuropilin 1 [K06724]
- nrp1a (125257503): neuropilin 1 [K06724]
- jam2b (125270171): junctional adhesion molecule 2 [K06735]
- jam2a (125272971): junctional adhesion molecule 2 [K06735]
- 125261359: cadherin-2-like [K06736]
- cdh2 (125278912): cadherin-2 [K06736]
- robo1 (125248850): roundabout, axon guidance receptor 1 [K06753]
- robo2 (125248823): roundabout, axon guidance receptor 2 [K06754]
- zgc:77784 (125249229): roundabout, axon guidance receptor 3 [K06755]
- robo3 (125262187): roundabout, axon guidance receptor 3 [K06755]
- nrcama (125244834): neuronal cell adhesion molecule [K06756]
- 125246778: neuronal cell adhesion molecule [K06756]
- nfasca (125256379): neurofascin [K06757]
- nfascb (125260262): neurofascin [K06757]
- cntn2 (125256656): contactin 2 [K06760]
- dcc (125266023): deleted in colorectal carcinoma [K06765]
- mpz (125250767): myelin protein zero [K06770]
- mag (125248322): myelin associated glycoprotein [K06771]
- 125263978: receptor-type tyrosine-protein phosphatase delta isoform X1 [K06777; EC 3.1.3.48]
- ptprdb (125272581): protein tyrosine phosphatase receptor type Db isoform X1 [K06777; EC 3.1.3.48]
- ptprsb (125250785): receptor-type tyrosine-protein phosphatase S isoform X1 [K06778; EC 3.1.3.48]
- ptprsa (125263202): receptor-type tyrosine-protein phosphatase S isoform X1 [K06778; EC 3.1.3.48]
- cadm3 (125250595): cell adhesion molecule 3 [K06780]
- cadm1b (125249584): cell adhesion molecule 1 [K06781]
- cadm1a (125252351): cell adhesion molecule 1 [K06781]
- cadm2b (125248361): cell adhesion molecule 2 [K06782]
- cadm2a (125260219): cell adhesion molecule 2 [K06782]
- cadm4 (125244183): cell adhesion molecule 4 [K06783]
- robo4 (125262181): roundabout, axon guidance receptor 4 [K06784]
- jam3a (125248345): junctional adhesion molecule 3 [K06785]
- jam3b (125252333): junctional adhesion molecule 3 [K06785]
- igsf5a (125262271): junctional adhesion molecule 4 [K06786]
- esamb (125249550): endothelial cell adhesion molecule [K06787]
- esama (125262188): endothelial cell adhesion molecule [K06787]
- vsig8a (125259027): coxsackievirus and adenovirus receptor [K06788]
- cxadr (125261034): coxsackievirus and adenovirus receptor [K06788]
- vsig8b (125280268): coxsackievirus and adenovirus receptor [K06788]
- clmpb (125253743): adipocyte-specific adhesion molecule [K06789]
- clmpa (125262292): adipocyte-specific adhesion molecule [K06789]
- nrp2b (125270107): neuropilin-2b isoform X1 [K06819]
- nrp2a (125272850): neuropilin-2a isoform X1 [K06819]
- plxna4 (125246470): plexin A [K06820]
- plxna1a (125260578): plexin A [K06820]
- plxna2 (125260769): plexin A [K06820]
- plxna1b (125274069): plexin A [K06820]
- plxna3 (125280231): plexin A [K06820]
- slit1b (125254444): slit 1 [K06838]
- slit1a (125277542): slit 1 [K06838]
- slit2 (125272675): slit 2 [K06839]
- ntn1b (125249880): netrin 1 [K06843]
- ntn2 (125257448): netrin 1 [K06843]
- ntn1a (125273843): netrin 1 [K06843]
- slit3 (125258820): slit homolog 3 protein isoform X1 [K06850]
- foxo1a (125248756): forkhead box protein O1-A [K07201]
- foxo1b (125262191): forkhead box protein O1-B [K07201]
- ptpn11b (125259936): tyrosine-protein phosphatase non-receptor type 11b isoform X1 [K07293; EC 3.1.3.48]
- ptpn11a (125262517): tyrosine-protein phosphatase non-receptor type 11 [K07293; EC 3.1.3.48]
- lcp2a (125252757): lymphocyte cytosolic protein 2 [K07361]
- lcp2b (125259271): lymphocyte cytosolic protein 2 [K07361]
- nck1a (125251071): NCK adaptor protein 1 [K07365]
- nck1b (125258367): NCK adaptor protein 1 [K07365]
- 125256467: tubulin alpha-1A chain-like [K07374]
- 125256468: tubulin alpha-1B chain [K07374]
- 125259547: tubulin alpha-1B chain-like isoform X1 [K07374]
- 125259548: tubulin alpha-1A chain isoform X1 [K07374]
- tuba7l (125262398): tubulin, alpha 7 like [K07374]
- 125270112: tubulin alpha chain-like [K07374]
- tuba8l2 (125272858): tubulin, alpha 8 like 2 [K07374]
- tuba8l4 (125274156): tubulin, alpha 8 like 4 [K07374]
- si:ch211-114n24.6 (125274157): tubulin alpha-1A chain [K07374]
- tuba5 (125279738): tubulin alpha 5 [K07374]
- tubb5 (125242903): tubulin beta-5 chain isoform X1 [K07375]
- tubb2 (125250309): tubulin beta-2A chain [K07375]
- tubb4bb (125250846): tubulin beta-4b chain [K07375]
- tubb4bl (125255319): tubulin beta-4B chain isoform X1 [K07375]
- tubb6 (125258123): tubulin, beta 6 class V [K07375]
- tubb4ba (125267122): beta-tubulin family protein [K07375]
- zgc:65894 (125271360): tubulin beta chain [K07375]
- tubb1 (125273562): tubulin beta-1 chain [K07375]
- tubb2b (125280505): tubulin beta-2b chain [K07375]
- nlgn1 (125256308): neuroligin-1 isoform X1 [K07378]
- nlgn3a (125258686): neuroligin-3a isoform X1 [K07378]
- nlgn2b (125259971): neuroligin-2b isoform X1 [K07378]
- nlgn2a (125265587): neuroligin-2a isoform X1 [K07378]
- nlgn3b (125266585): neuroligin-3b [K07378]
- nlgn4xb (125270844): LOW QUALITY PROTEIN: neuroligin 4 X-linked b [K07378]
- nlgn4xa (125272378): neuroligin 4 X-linked a isoform X1 [K07378]
- cntnap1 (125271863): contactin associated protein 1 [K07379]
- cntnap2b (125251110): contactin associated protein-like 2 [K07380]
- cntnap2a (125257713): contactin associated protein-like 2 [K07380]
- unc5da (125252530): netrin receptor unc-5 [K07521]
- unc5a (125258966): netrin receptor unc-5 [K07521]
- unc5cb (125262548): netrin receptor unc-5 [K07521]
- unc5db (125266504): netrin receptor unc-5 [K07521]
- unc5ca (125267238): netrin receptor unc-5 [K07521]
- unc5b (125276975): netrin receptor unc-5 [K07521]
- lrrc4ca (125247508): netrin-G1 ligand [K07523]
- lrrc4cb (125265115): netrin-G1 ligand [K07523]
- srgap1b (125244723): SLIT-ROBO Rho GTPase-activating protein 1b isoform X1 [K07526]
- srgap1a (125254208): LOW QUALITY PROTEIN: SLIT-ROBO Rho GTPase-activating protein 1 [K07526]
- srgap2 (125256599): LOW QUALITY PROTEIN: SLIT-ROBO Rho GTPase-activating protein 2 [K07526]
- arhgap4b (125259693): SLIT-ROBO Rho GTPase-activating protein 3 isoform X1 [K07526]
- srgap3 (125273824): SLIT-ROBO Rho GTPase-activating protein 3 isoform X1 [K07526]
- rap1b (125246225): ras-related protein Rap-1b [K07836]
- arf6b (125269047): ADP-ribosylation factor 6b [K07941]
- arf6a (125278629): ADP-ribosylation factor 6a [K07941]
- si:ch73-264p11.1 (125258345): SH2 domain-containing protein 1B [K07989]
- sh2d1ab (125261090): SH2 domain-containing protein 1A [K07990]
- sh2d1aa (125266473): SH2 domain-containing protein 1A [K07990]
- ezra (125269030): ezrin a isoform X1 [K08007]
- ezrb (125278985): ezrin b [K08007]
- rapgef2b (125259354): rap guanine nucleotide exchange factor 2 isoform X1 [K08018]
- rapgef2a (125272614): rap guanine nucleotide exchange factor 2 isoform X1 [K08018]
- rapgef6 (125253081): Rap guanine nucleotide exchange factor 6 [K08020]
- ptprz1b (125244560): receptor-type tyrosine-protein phosphatase zeta isoform X1 [K08114; EC 3.1.3.48]
- ptprz1a (125246873): receptor-type tyrosine-protein phosphatase zeta [K08114; EC 3.1.3.48]
- triob (125244036): triple functional domain protein isoform X1 [K08810; EC 2.7.11.1]
- trioa (125275005): LOW QUALITY PROTEIN: triple functional domain protein [K08810; EC 2.7.11.1]
- ank2b (125265884): ankyrin-2b isoform X1 [K09255]
- ank2a (125272495): LOW QUALITY PROTEIN: ankyrin-2 [K09255]
- 125255079: ankyrin-3-like isoform X1 [K09259]
- ank3a (125268844): ankyrin-3 isoform X1 [K09259]
- myh9b (125270474): LOW QUALITY PROTEIN: myosin-9 [K10352]
- myh10 (125274178): myosin-10 isoform X1 [K10352]
- myh9a (125274181): myosin-9a [K10352]
- myh11a (125274211): myosin-11a isoform X1 [K10352]
- dynll2a (125248417): dynein, light chain, LC8-type 2a [K10418]
- dynll2b (125252349): dynein, light chain, LC8-type 2b [K10418]
- 125279343: dynein 8 kDa light chain, flagellar outer arm-like [K10418]
- 125279995: dynein light chain, cytoplasmic-like [K10418]
- 125279998: dynein light chain-like [K10418]
- 125280093: dynein 8 kDa light chain, flagellar outer arm-like [K10418]
- 125280120: dynein light chain, cytoplasmic-like [K10418]
- 125280122: dynein light chain 2, cytoplasmic-like [K10418]
- 125280402: dynein 8 kDa light chain, flagellar outer arm-like [K10418]
- dynll1 (125280403): dynein light chain 1, cytoplasmic [K10418]
- 125280405: dynein light chain, cytoplasmic-like [K10418]
- 125280406: dynein 8 kDa light chain, flagellar outer arm-like [K10418]
- 125280520: dynein light chain, cytoplasmic-like [K10418]
- 125280620: dynein 8 kDa light chain, flagellar outer arm-like [K10418]
- 125280628: dynein 8 kDa light chain, flagellar outer arm-like [K10418]
- 125280694: dynein light chain 2, cytoplasmic-like [K10418]
- 125280741: dynein 8 kDa light chain, flagellar outer arm-like [K10418]
- map2 (125270574): microtubule-associated protein 2 isoform X1 [K10430]
- zgc:153867 (125259866): myosin light polypeptide 6 isoform X1 [K12751]
- myl6 (125273730): myosin light polypeptide 6 isoform X1 [K12751]
- myl9a (125259918): myosin regulatory light polypeptide 9 [K12755]
- myl9b (125274076): myosin regulatory light polypeptide 9b [K12755]
- myl12.2 (125250506): myosin, light chain 12, genome duplicate 2 [K12757]
- myl12.1 (125265207): LOW QUALITY PROTEIN: myosin, light chain 12, genome duplicate 1 [K12757]
- 125278262: CD2-associated protein isoform X1 [K13738]
- dok1b (125265620): docking protein 1 [K14752]
- dok1a (125272191): docking protein 1 [K14752]
- rims1b (125272360): regulating synaptic membrane exocytosis protein 1 isoform X1 [K15291]
- 125276953: regulating synaptic membrane exocytosis protein 1-like isoform X1 [K15291]
- erc1b (125245232): ELKS\/Rab6-interacting\/CAST family member 1 isoform X1 [K16072]
- erc1a (125246963): ELKS\/Rab6-interacting\/CAST family member 1a isoform X1 [K16072]
- lrfn5a (125268447): leucine-rich repeat and fibronectin type-III domain-containing protein 5 [K16358]
- lrfn5b (125278643): leucine-rich repeat and fibronectin type-III domain-containing protein 5 [K16358]
- lrrc4bb (125257444): netrin-G3 ligand [K16360]
- lrrc4ba (125276483): netrin-G3 ligand [K16360]
- 125262171: cytotoxic and regulatory T-cell molecule [K16361]
- gldn (125254528): gliomedin [K16364]
- iqgap1 (125265100): ras GTPase-activating-like protein IQGAP1 [K16848]
- zgc:101810 (125265369): actin-related protein 2-A [K17260]
- actr2a (125271900): actin-related protein 2-A [K17260]
- actr2b (125277183): actin-related protein 2-B isoform X1 [K17260]
- prkcq (125245039): protein kinase C theta type isoform X1 [K18052; EC 2.7.11.13]
- 125251883: podocin [K18268]
- actr3b (125257949): actin-related protein 3B [K18584]
- actr3 (125270796): actin-related protein 3 [K18584]
- pmp22b (125255385): peripheral myelin protein 22 [K19289]
- pmp22a (125263711): peripheral myelin protein 22 [K19289]
- prkcbb (125271228): protein kinase C beta type isoform X1 [K19662; EC 2.7.11.13]
- prkcba (125272719): protein kinase C, beta a isoform X1 [K19662; EC 2.7.11.13]
- prkcg (125242974): protein kinase C alpha type [K19663; EC 2.7.11.13]
- nck2a (125269999): NCK adaptor protein 2 [K19862]
- nck2b (125274277): NCK adaptor protein 2 [K19862]
- mtss1la (125254110): MTSS I-BAR domain containing 2a isoform X1 [K20128]
- mtss2b (125265154): protein MTSS 2 isoform X1 [K20128]
- mtss1 (125273574): protein MTSS 1 isoform X1 [K20128]
- dok2 (125280025): docking protein 2 [K20234]
- grip1 (125244831): glutamate receptor-interacting protein 1 isoform X1 [K20251]
- grip2b (125253319): glutamate receptor-interacting protein 2 isoform X1 [K20251]
- grip2a (125279817): glutamate receptor-interacting protein 2a isoform X1 [K20251]
- si:dkeyp-9d4.3 (125249152): caskin-1 [K21952]
- caskin2a (125255082): caskin-2 isoform X1 [K21952]
- 125266079: caskin-2 isoform X1 [K21952]
- caskin1 (125271375): caskin-1 isoform X1 [K21952]
- 125245045: neural Wiskott-Aldrich syndrome protein-like isoform X1 [K23612]
- wasla (125247392): WASP like actin nucleation promoting factor a isoform X1 [K23612]
- sptbn2 (125266359): spectrin family protein isoform X1 [K23932]
- epb41l3b (125251656): band 4.1-like protein 1/2/3 [K23961]
- epb41l3a (125252415): band 4.1-like protein 1/2/3 [K23961]
- si:dkey-178k16.1 (125259913): band 4.1-like protein 1/2/3 [K23961]
- 125261117: band 4.1-like protein 1/2/3 [K23961]
- epb41l2 (125278850): band 4.1-like protein 1/2/3 [K23961]
- mpp3b (125260948): MAGUK p55 subfamily member 3 [K24049]
- mpp3a (125272130): MAGUK p55 subfamily member 3 [K24049]
- nphs1 (125249535): nephrin [K24496]
- 125272863: SLIT and NTRK-like protein 1 [K25832]
- slitrk2 (125259339): SLIT and NTRK-like protein 2 [K25833]
- slitrk3b (125251353): SLIT and NTRK-like protein 3 [K25834]
- slitrk3a (125254516): SLIT and NTRK-like protein 3 [K25834]
- slitrk5b (125270884): SLIT and NTRK-like protein 5 [K25836]
- slitrk5 (125272865): SLIT and NTRK-like protein 5 [K25836]
- slitrk6 (125272862): SLIT and NTRK-like protein 6 [K25837]
- kirrel2 (125248753): Kirrel/Neph family protein [K25874]
- kirrel1b (125250466): Kirrel/Neph family protein [K25874]
- kirrel3b (125254044): Kirrel/Neph family protein [K25874]
- kirrel3a (125262287): Kirrel/Neph family protein [K25874]
- kirrel1a (125265478): Kirrel/Neph family protein [K25874]
- ppfia2 (125246158): liprin-alpha-2 isoform X1 [K26226]
- ppfia1 (125254007): liprin-alpha-1 isoform X1 [K26226]
- ppfia4 (125256156): liprin-alpha-4 isoform X1 [K26226]
- ppfia3 (125276397): liprin-alpha-3 isoform X1 [K26226]
- pals2a (125242804): MAGUK p55 subfamily member 6 [K28619]
- pals2b (125275404): MAGUK p55 subfamily member 6 [K28619]
